Organism: [Actinomadura] parvosata subsp. kistnae. Proteins placed by automatic annotation (unreviewed entries).

Member: cytochrome-c oxidase (EC 7.1.1.9). Genes: BKM31_02470 (A0A1U9ZRG4), BKM31_22115 (A0A1V0A0T6), BKM31_29000 (A0A1V0AKK2)
  4 Fe(II)-[cytochrome c] + O2 + 8 H(+)(in) = 4 Fe(III)-[cytochrome c] + 2 H2O + 4 H(+)(out) [RHEA:11436]

Pathway: oxidative phosphorylation (energy metabolism) in [Actinomadura] parvosata subsp. kistnae.
